Tryptophan metabolism in Xanthomonas phaseoli pv. manihotis str. CIO151
Subsystem of Xam_Biomass&Xanthan(completed_feb21)_model (davidoctaviobotero/Xpm_metabolic_model), a genome-scale metabolic model of Xanthomonas phaseoli pv. manihotis str. CIO151. It holds 8 reactions and 6 genes.
The model file names no subsystems; reactions are grouped by the subsystem or pathway that their identifiers have in BiGG, VMH, KEGG or MetaCyc, so a group may be only a fragment of its pathway.

1. 5-Hydroxy-L-tryptophan decarboxy-lyase (5HLTDL), EC 4.1.1.28
   CO2 + Serotonin <-> 5-Hydroxy-L-tryptophan + H+  (cytosol)
   Genes: 1185660.4.peg.850

2. 5-Hydroxykynurenamine decarboxy-lyase (5HXKYNDCL), EC 4.1.1.28
   5-Hydroxykynurenamine + CO2 <-> 5-Hydroxykynurenine + H+  (cytosol)
   Genes: 1185660.4.peg.850

3. Kynurenine 3 monooxygenase (KYN3OX), EC 1.14.13.9
   L Kynurenine C10H12N2O3 + H+ + NADPH + O2 -> H2O + 3 Hydroxy L kynurenine C10H12N2O4 + NADP+  (cytosol)
   Genes: 1185660.4.peg.1457

4. 3 Hydroxy L kynurenine hydrolase (HKYNH), EC 3.7.1.3
   H2O + 3 Hydroxy L kynurenine C10H12N2O4 -> 3 Hydroxyanthranilate C7H7NO3 + L-Alanine + H+  (cytosol)
   Genes: 1185660.4.peg.1458

5. 3 hydroxyanthranilate 3 4 dioxygenase (3HAO), EC 1.13.11.6
   3 Hydroxyanthranilate C7H7NO3 + O2 -> 2 Amino 3 carboxymuconate semialdehyde C7H6NO5  (cytosol)
   Genes: 1185660.4.peg.1461 or 1185660.4.peg.1461

6. Quinolinate Synthase  Eukaryotic (QUILSYN)
   2 Amino 3 carboxymuconate semialdehyde C7H6NO5 -> H2O + H+ + Quinolinate  (cytosol)
   Genes: 1185660.4.peg.1461

7. L-Tryptophan decarboxy-lyase (LTDCL), EC 4.1.1.28
   H+ + L-Tryptophan -> CO2 + Tryptamine cytosol  (cytosol)
   Genes: 1185660.4.peg.850

8. L Tryptophanoxygen 2 3 oxidoreductase  decyclizing (TRPO2), EC 1.13.11.11, 1.13.11.52
   O2 + L-Tryptophan -> L Formylkynurenine C11H12N2O4  (cytosol)
   Genes: (1185660.4.peg.419 or 1185660.4.peg.418) or (1185660.4.peg.419 or 1185660.4.peg.418)